Pathway: Carbon fixation in photosynthetic organisms - Gloeophyllum trabeum
KEGG pathway gtr00710
Organism: Gloeophyllum trabeum (Eukaryotes > Fungi > Basidiomycetes > Agaricomycetes)
Derived from the reference map by orthology, which does not show that the pathway is active here.
Class: Metabolism > Energy metabolism

Reductive pentose phosphate cycle (Calvin cycle) (module M00165, partly present):
1. CO2 + D-Ribulose 1,5-bisphosphate => 3-Phospho-D-glycerate. Reaction R00024. No gene is listed for this step.
2. 3-Phospho-D-glycerate => 3-Phospho-D-glyceroyl phosphate. ATP + 3-Phospho-D-glycerate <=> ADP + 3-Phospho-D-glyceroyl phosphate (R01512, EC 2.7.2.3). Catalysed by phosphoglycerate kinase: GLOTRDRAFT_57581.
3. 3-Phospho-D-glyceroyl phosphate => D-Glyceraldehyde 3-phosphate. D-Glyceraldehyde 3-phosphate + Orthophosphate + NAD+ <=> 3-Phospho-D-glyceroyl phosphate + NADH + H+ (R01061, EC 1.2.1.12). Catalysed by glyceraldehyde 3-phosphate dehydrogenase (phosphorylating): GLOTRDRAFT_60667.
4. D-Glyceraldehyde 3-phosphate <=> Glycerone phosphate (R01015, EC 5.3.1.1). Catalysed by triosephosphate isomerase (TIM): GLOTRDRAFT_65992.
5. D-Glyceraldehyde 3-phosphate + Glycerone phosphate => D-Fructose 1,6-bisphosphate. D-Fructose 1,6-bisphosphate <=> Glycerone phosphate + D-Glyceraldehyde 3-phosphate (R01068, EC 4.1.2.13). Catalysed by fructose-bisphosphate aldolase, class I: GLOTRDRAFT_117013, GLOTRDRAFT_129944; fructose-bisphosphate aldolase, class II: GLOTRDRAFT_64962, GLOTRDRAFT_82465.
6. D-Fructose 1,6-bisphosphate => D-Fructose 6-phosphate. D-Fructose 1,6-bisphosphate + H2O <=> D-Fructose 6-phosphate + Orthophosphate (R00762, EC 3.1.3.11). Catalysed by fructose-1,6-bisphosphatase I: GLOTRDRAFT_110033.
7. D-Fructose 6-phosphate + D-Glyceraldehyde 3-phosphate <=> D-Erythrose 4-phosphate + D-Xylulose 5-phosphate (R01067, EC 2.2.1.1). Catalysed by transketolase: GLOTRDRAFT_36496, GLOTRDRAFT_37443.
8. D-Erythrose 4-phosphate + Glycerone phosphate => Sedoheptulose 1,7-bisphosphate. Sedoheptulose 1,7-bisphosphate <=> Glycerone phosphate + D-Erythrose 4-phosphate (R01829, EC 4.1.2.13). Catalysed by fructose-bisphosphate aldolase, class I: GLOTRDRAFT_117013, GLOTRDRAFT_129944; fructose-bisphosphate aldolase, class II: GLOTRDRAFT_64962, GLOTRDRAFT_82465.
9. From the product of step 7: D-Erythrose 4-phosphate + D-Fructose 6-phosphate => Sedoheptulose 7-phosphate + D-Glyceraldehyde 3-phosphate. Sedoheptulose 7-phosphate + D-Glyceraldehyde 3-phosphate <=> D-Erythrose 4-phosphate + D-Fructose 6-phosphate (R08575, EC 2.2.1.2). Catalysed by transaldolase: GLOTRDRAFT_122136, GLOTRDRAFT_42946, GLOTRDRAFT_81419.
10. From the product of step 8: Sedoheptulose 1,7-bisphosphate => Sedoheptulose 7-phosphate. Reaction R01845. No gene is listed for this step.
11. Sedoheptulose 7-phosphate + D-Glyceraldehyde 3-phosphate <=> D-Ribose 5-phosphate + D-Xylulose 5-phosphate (R01641, EC 2.2.1.1). Catalysed by transketolase: GLOTRDRAFT_36496, GLOTRDRAFT_37443.
12. D-Ribose 5-phosphate <=> D-Ribulose 5-phosphate (R01056, EC 5.3.1.6). Catalysed by ribose 5-phosphate isomerase A: GLOTRDRAFT_48681.
13. From the product of step 11: D-Xylulose 5-phosphate => D-Ribulose 5-phosphate. D-Ribulose 5-phosphate <=> D-Xylulose 5-phosphate (R01529, EC 5.1.3.1). Catalysed by ribulose-phosphate 3-epimerase: GLOTRDRAFT_52927.
14. D-Ribulose 5-phosphate => D-Ribulose 1,5-bisphosphate. Reaction R01523. No gene is listed for this step.

C4-dicarboxylic acid cycle, phosphoenolpyruvate carboxykinase type (module M00170, partly present):
1. Phosphoenolpyruvate => Oxaloacetate. Reaction R00345. No gene is listed for this step.
2. Oxaloacetate <=> L-Aspartate. L-Aspartate + 2-Oxoglutarate <=> Oxaloacetate + L-Glutamate (R00355, EC 2.6.1.1). Catalysed by aspartate aminotransferase, cytoplasmic: GLOTRDRAFT_72380; aspartate aminotransferase, mitochondrial: GLOTRDRAFT_53242.
3. L-Aspartate <=> Oxaloacetate. Reaction R00355 (GLOTRDRAFT_72380, GLOTRDRAFT_53242), as in step 2 of module M00170.
4. Oxaloacetate => Phosphoenolpyruvate. ATP + Oxaloacetate <=> ADP + Phosphoenolpyruvate + CO2 (R00341, EC 4.1.1.49). Catalysed by phosphoenolpyruvate carboxykinase (ATP): GLOTRDRAFT_74492.

Further reactions:
Oxaloacetate => (S)-Malate. (S)-Malate + NAD+ <=> Oxaloacetate + NADH + H+ (R00342, EC 1.1.1.37). Catalysed by malate dehydrogenase: GLOTRDRAFT_114362, GLOTRDRAFT_138589.
Pyruvate <=> L-Alanine. L-Alanine + 2-Oxoglutarate <=> Pyruvate + L-Glutamate (R00258, EC 2.6.1.2). Catalysed by alanine transaminase: GLOTRDRAFT_101389.
(S)-Malate <=> Pyruvate + CO2. (S)-Malate + NADP+ <=> Pyruvate + CO2 + NADPH + H+ (R00216, EC 1.1.1.40). Catalysed by malate dehydrogenase (oxaloacetate-decarboxylating)(NADP+): GLOTRDRAFT_107823.
